Pathway: Glycosaminoglycan biosynthesis - chondroitin sulfate / dermatan sulfate - Pecten maximus (king scallop)
KEGG pathway pmax00532
Organism: Pecten maximus (king scallop) (Eukaryotes > Animals > other Protostomes > Mollusks)
Projected from a reference pathway through KEGG orthologs, so not all of it need apply to this organism.
Class: Metabolism > Glycan biosynthesis and metabolism

Glycosaminoglycan biosynthesis, linkage tetrasaccharide (module M00057, complete in this genome)
1. [Protein]-L-serine => (Xyl)1 (Ser)1. UDP-D-xylose + [Protein]-L-serine <=> UDP + G00154 (R05925, EC 2.4.2.26). Catalysed by protein xylosyltransferase: 117330041.
2. (Xyl)1 (Ser)1 => (Gal)1 (Xyl)1 (Ser)1. UDP-D-galactose + G00154 <=> UDP + G00155 (R05926, EC 2.4.1.133). Catalysed by xylosylprotein 4-beta-galactosyltransferase: 117339302, 117341887.
3. (Gal)1 (Xyl)1 (Ser)1 => (Gal)2 (Xyl)1 (Ser)1. UDP-D-galactose + G00155 <=> UDP + G00156 (R05927, EC 2.4.1.134). Catalysed by galactosylxylosylprotein 3-beta-galactosyltransferase: 117344584.
4. (Gal)2 (Xyl)1 (Ser)1 => (Gal)2 (GlcA)1 (Xyl)1 (Ser)1. UDP-D-glucuronate + G00156 <=> UDP + G00157 (R05928, EC 2.4.1.135). Catalysed by galactosylgalactosylxylosylprotein 3-beta-glucuronosyltransferase 3: 117323607.

Glycosaminoglycan biosynthesis, chondroitin sulfate backbone (module M00058, complete in this genome)
1. (Gal)2 (GlcA)1 (Xyl)1 (Ser)1 => (Gal)2 (GalNAc)1 (GlcA)1 (Xyl)1 (Ser)1. UDP-N-acetyl-D-galactosamine + G00157 <=> UDP + G00158 (R05929, EC 2.4.1.174). Catalysed by chondroitin sulfate N-acetylgalactosaminyltransferase 1/2: 117330640.
2. (Gal)2 (GalNAc)1 (GlcA)1 (Xyl)1 (Ser)1 => (Gal)2 (GalNAc)1 (GlcA)2 (Xyl)1 (Ser)1. UDP-D-glucuronate + G00158 <=> UDP + G00159 (R05931, EC 2.4.1.226). Catalysed by chondroitin polymerizing factor: 117343763; chondroitin sulfate synthase: 117334852.
3. (Gal)2 (GalNAc)1 (GlcA)2 (Xyl)1 (Ser)1 => (Gal)2 (GalNAc)2 (GlcA)2 (Xyl)1 (Ser)1. UDP-N-acetyl-D-galactosamine + G00159 <=> UDP + G00160 (R05932, EC 2.4.1.175). Catalysed by chondroitin polymerizing factor: 117343763; chondroitin sulfate synthase: 117334852.

Other genes on the map
  117317581: LOW QUALITY PROTEIN: carbohydrate sulfotransferase 12-like [K01017; EC 2.8.2.5]
  117322167: carbohydrate sulfotransferase 11-like [K01017; EC 2.8.2.5]
  117322983: carbohydrate sulfotransferase 12-like [K01017; EC 2.8.2.5]
  117324936: carbohydrate sulfotransferase 11-like [K01017; EC 2.8.2.5]
  117330560: carbohydrate sulfotransferase 11-like isoform X1 [K01017; EC 2.8.2.5]
  117331099: carbohydrate sulfotransferase 11-like [K01017; EC 2.8.2.5]
  117345334: uncharacterized protein LOC117345334 [K01017; EC 2.8.2.5]
  117330379: carbohydrate sulfotransferase 11-like isoform X1 [K08105; EC 2.8.2.35]
  117316258: carbohydrate sulfotransferase 15-like [K08106; EC 2.8.2.33]
  117322177: carbohydrate sulfotransferase 15-like [K08106; EC 2.8.2.33]
  117325987: carbohydrate sulfotransferase 15-like [K08106; EC 2.8.2.33]
  117331750: carbohydrate sulfotransferase 15-like [K08106; EC 2.8.2.33]
  117337784: carbohydrate sulfotransferase 15-like [K08106; EC 2.8.2.33]
  117339056: carbohydrate sulfotransferase 15-like [K08106; EC 2.8.2.33]
  117339137: carbohydrate sulfotransferase 15-like isoform X1 [K08106; EC 2.8.2.33]
  117341000: carbohydrate sulfotransferase 15-like [K08106; EC 2.8.2.33]
  117341175: uncharacterized protein LOC117341175 [K08106; EC 2.8.2.33]

Modules complete in this genome
  Glycosaminoglycan biosynthesis, linkage tetrasaccharide (M00057)
  Glycosaminoglycan biosynthesis, chondroitin sulfate backbone (M00058)
